Pathway: Folate biosynthesis - Aphelocoma coerulescens (scrub jay)
KEGG pathway acoe00790
Organism: Aphelocoma coerulescens (scrub jay) (Eukaryotes > Animals > Birds > Passeriformes)
Projected from a reference pathway through KEGG orthologs, so not all of it need apply to this organism.
Only part of this genome's gene assignments is listed here.
Class: Metabolism > Metabolism of cofactors and vitamins

## Tetrahydrobiopterin biosynthesis, GTP => BH4 (module M00842, complete in this genome)
Step 1: GTP => Formamidopyrimidine nucleoside triphosphate. GTP + H2O <=> Formamidopyrimidine nucleoside triphosphate (R00428, EC 3.5.4.16). Catalysed by GTP cyclohydrolase IA: GCH1 (138111988).
Step 2: Formamidopyrimidine nucleoside triphosphate => 2,5-Diaminopyrimidine nucleoside triphosphate. Formamidopyrimidine nucleoside triphosphate + H2O <=> 2,5-Diaminopyrimidine nucleoside triphosphate + Formate (R05046, EC 3.5.4.16). Catalysed by GTP cyclohydrolase IA: GCH1.
Step 3: 2,5-Diaminopyrimidine nucleoside triphosphate <=> 2,5-Diamino-6-(5'-triphosphoryl-3',4'-trihydroxy-2'-oxopentyl)-amino-4-oxopyrimidine (R05048, EC 3.5.4.16). Catalysed by GTP cyclohydrolase IA: GCH1.
Step 4: 2,5-Diamino-6-(5'-triphosphoryl-3',4'-trihydroxy-2'-oxopentyl)-amino-4-oxopyrimidine => 7,8-Dihydroneopterin 3'-triphosphate. 7,8-Dihydroneopterin 3'-triphosphate + H2O <=> 2,5-Diamino-6-(5'-triphosphoryl-3',4'-trihydroxy-2'-oxopentyl)-amino-4-oxopyrimidine (R04639, EC 3.5.4.16). Catalysed by GTP cyclohydrolase IA: GCH1.
Step 5: 7,8-Dihydroneopterin 3'-triphosphate => 6-Pyruvoyltetrahydropterin. 7,8-Dihydroneopterin 3'-triphosphate <=> 6-Pyruvoyltetrahydropterin + Triphosphate (R04286, EC 4.2.3.12). Catalysed by 6-pyruvoyltetrahydropterin/6-carboxytetrahydropterin synthase: PTS (138098367).
Step 6: 6-Pyruvoyltetrahydropterin => Tetrahydrobiopterin. Tetrahydrobiopterin + 2 NADP+ <=> 6-Pyruvoyltetrahydropterin + 2 NADPH + 2 H+ (R08208, EC 1.1.1.153). Catalysed by sepiapterin reductase: SPR (138110127).

## Molybdenum cofactor biosynthesis, GTP => molybdenum cofactor (module M00880, complete in this genome)
Step 1: GTP => (8S)-3',8-Cyclo-7,8-dihydroguanosine 5'-triphosphate. GTP + S-Adenosyl-L-methionine + Reduced acceptor <=> (8S)-3',8-Cyclo-7,8-dihydroguanosine 5'-triphosphate + 5'-Deoxyadenosine + L-Methionine + Acceptor (R09394, EC 4.1.99.22). Catalysed by GTP 3',8-cyclase / cyclic pyranopterin monophosphate synthase: MOCS1 (138107930).
Step 2: (8S)-3',8-Cyclo-7,8-dihydroguanosine 5'-triphosphate => Precursor Z. (8S)-3',8-Cyclo-7,8-dihydroguanosine 5'-triphosphate + H2O <=> Precursor Z + Diphosphate (R11372, EC 4.6.1.17). Catalysed by GTP 3',8-cyclase / cyclic pyranopterin monophosphate synthase: MOCS1.
Step 3: Precursor Z => Molybdopterin. Precursor Z + 2 Thiocarboxy-[sulfur-carrier protein] <=> Molybdopterin + 2 Sulfur-carrier protein (R09395, EC 2.8.1.12). Catalysed by molybdopterin synthase catalytic subunit: 138103147.
Step 4: Molybdopterin => Adenylated molybdopterin. ATP + Molybdopterin <=> Diphosphate + Adenylated molybdopterin (R09726, EC 2.7.7.75). Catalysed by gephyrin: GPHN (138111591).
Step 5: Adenylated molybdopterin => Molybdoenzyme molybdenum cofactor. Adenylated molybdopterin + Molybdate <=> Molybdoenzyme molybdenum cofactor + AMP + H2O (R09735, EC 2.10.1.1). Catalysed by gephyrin: GPHN.

## Tetrahydrofolate biosynthesis, GTP => THF (module M00126, partly present)
Step 1: GTP => Formamidopyrimidine nucleoside triphosphate. Reaction R00428 (GCH1), as in step 1 of module M00842.
Step 2: Formamidopyrimidine nucleoside triphosphate => 2,5-Diaminopyrimidine nucleoside triphosphate. Reaction R05046 (GCH1), as in step 2 of module M00842.
Step 3: 2,5-Diaminopyrimidine nucleoside triphosphate => 2,5-Diamino-6-(5'-triphosphoryl-3',4'-trihydroxy-2'-oxopentyl)-amino-4-oxopyrimidine. Reaction R05048 (GCH1), as in step 3 of module M00842.
Step 4: 2,5-Diamino-6-(5'-triphosphoryl-3',4'-trihydroxy-2'-oxopentyl)-amino-4-oxopyrimidine => 7,8-Dihydroneopterin 3'-triphosphate. Reaction R04639 (GCH1), as in step 4 of module M00842.
Step 5: 7,8-Dihydroneopterin 3'-triphosphate => Dihydroneopterin phosphate. Reaction R04638.
Step 6: Dihydroneopterin phosphate => 7,8-Dihydroneopterin. Reaction R04621.
* Alternative to steps 5-6: 7,8-Dihydroneopterin 3'-triphosphate => 7,8-Dihydroneopterin. 7,8-Dihydroneopterin 3'-triphosphate + 3 H2O <=> 7,8-Dihydroneopterin + 3 Orthophosphate (R04620, EC 3.1.3.1). Catalysed by alkaline phosphatase: 138114646, 138114867.
Step 7: 7,8-Dihydroneopterin => 6-(Hydroxymethyl)-7,8-dihydropterin. Reaction R03504.
Step 8: 6-(Hydroxymethyl)-7,8-dihydropterin => 6-Hydroxymethyl-7,8-dihydropterin diphosphate. Reaction R03503.
Step 9: From the product of step 7: 6-(Hydroxymethyl)-7,8-dihydropterin => Dihydropteroate. Reaction R03066.
Step 10: From the product of step 8: 6-Hydroxymethyl-7,8-dihydropterin diphosphate => Dihydropteroate. Reaction R03067.
Step 11: Dihydropteroate => Dihydrofolate. ATP + Dihydropteroate + L-Glutamate <=> ADP + Orthophosphate + Dihydrofolate (R02237, EC 6.3.2.17). Catalysed by folylpolyglutamate synthase: FPGS (138119896).
Step 12: Dihydrofolate <=> Tetrahydrofolate. Tetrahydrofolate + NAD+ <=> Dihydrofolate + NADH + H+ (R00936, EC 1.5.1.3). Catalysed by dihydrofolate reductase: DHFR (138103720). Alternatively: Tetrahydrofolate + NADP+ <=> Dihydrofolate + NADPH + H+ (R00939, EC 1.5.1.3). Catalysed by dihydrofolate reductase: DHFR.

## Further reactions
* 7,8-Dihydroneopterin 3'-triphosphate => 6-Carboxy-5,6,7,8-tetrahydropterin. 7,8-Dihydroneopterin 3'-triphosphate + H2O <=> 6-Carboxy-5,6,7,8-tetrahydropterin + Acetaldehyde + Triphosphate (R09959, EC 4.1.2.50). Catalysed by 6-pyruvoyltetrahydropterin/6-carboxytetrahydropterin synthase: PTS.
* Dihydrofolate <=> Folate. Dihydrofolate + NAD+ <=> Folate + NADH + H+ (R02235, EC 1.5.1.3). Catalysed by dihydrofolate reductase: DHFR.
* Folate => Tetrahydrofolate. Tetrahydrofolate + 2 NAD+ <=> Folate + 2 NADH + 2 H+ (R00937, EC 1.5.1.3). Catalysed by dihydrofolate reductase: DHFR.
* Tetrahydrofolate <=> THF-L-glutamate. ATP + Tetrahydrofolate + L-Glutamate <=> ADP + Orthophosphate + THF-L-glutamate (R00942, EC 6.3.2.17). Catalysed by folylpolyglutamate synthase: FPGS.
* Folate => Tetrahydrofolate. Tetrahydrofolate + 2 NADP+ <=> Folate + 2 NADPH + 2 H+ (R00940, EC 1.5.1.3). Catalysed by dihydrofolate reductase: DHFR.
* Dihydrofolate <=> Folate. Dihydrofolate + NADP+ <=> Folate + NADPH + H+ (R02236, EC 1.5.1.3). Catalysed by dihydrofolate reductase: DHFR.
* 6-Pyruvoyltetrahydropterin => 6-Lactoyl-5,6,7,8-tetrahydropterin. 6-Lactoyl-5,6,7,8-tetrahydropterin + NADP+ <=> 6-Pyruvoyltetrahydropterin + NADPH + H+ (R04285, EC 1.1.1.184). Catalysed by carbonyl reductase 1: 138107764.
* 6-Lactoyl-5,6,7,8-tetrahydropterin => Tetrahydrobiopterin. Tetrahydrobiopterin + NADP+ <=> 6-Lactoyl-5,6,7,8-tetrahydropterin + NADPH + H+ (R01813, EC 1.1.1.153). Catalysed by sepiapterin reductase: SPR.
* Tetrahydrobiopterin => 4a-Hydroxytetrahydrobiopterin. L-Phenylalanine + Tetrahydrobiopterin + Oxygen <=> L-Tyrosine + 4a-Hydroxytetrahydrobiopterin (R07211, EC 1.14.16.1). Catalysed by phenylalanine-4-hydroxylase: PAH (138104154).
* 4a-Hydroxytetrahydrobiopterin => Dihydrobiopterin. 4a-Hydroxytetrahydrobiopterin <=> Dihydrobiopterin + H2O (R04734, EC 4.2.1.96). Catalysed by 4a-hydroxytetrahydrobiopterin dehydratase: PCBD1 (138112215), PCBD2 (138117923).
* Dihydrobiopterin <=> Tetrahydrobiopterin. Dihydrobiopterin + NADH + H+ <=> Tetrahydrobiopterin + NAD+ (R01793, EC 1.5.1.34). Catalysed by dihydropteridine reductase: QDPR (138109940).
* Tetrahydrobiopterin => 4a-Hydroxytetrahydrobiopterin. L-Tyrosine + Tetrahydrobiopterin + Oxygen <=> 3,4-Dihydroxy-L-phenylalanine + 4a-Hydroxytetrahydrobiopterin (R07212, EC 1.14.16.2). Catalysed by tyrosine 3-monooxygenase: 138104475, TH (138111348).
* Tetrahydrobiopterin => 4a-Hydroxytetrahydrobiopterin. L-Tryptophan + Tetrahydrobiopterin + Oxygen <=> 5-Hydroxy-L-tryptophan + 4a-Hydroxytetrahydrobiopterin (R07213, EC 1.14.16.4). Catalysed by tryptophan 5-monooxygenase: TPH2 (138101369), TPH1 (138111324).
* Dihydrobiopterin <=> Tetrahydrobiopterin. Dihydrobiopterin + NADPH + H+ <=> Tetrahydrobiopterin + NADP+ (R01794, EC 1.5.1.34). Catalysed by dihydropteridine reductase: QDPR.
* 7,8-Dihydrobiopterin => Tetrahydrobiopterin. Tetrahydrobiopterin + NADP+ <=> 7,8-Dihydrobiopterin + NADPH + H+ (R11765, EC 1.5.1.3). Catalysed by dihydrofolate reductase: DHFR.
* Sepiapterin => 7,8-Dihydrobiopterin. 7,8-Dihydrobiopterin + NADP+ <=> Sepiapterin + NADPH + H+ (R02975, EC 1.1.1.153, 1.1.1.184). Catalysed by sepiapterin reductase: SPR; carbonyl reductase 1: 138107764.
* 6-Pyruvoyltetrahydropterin => 6-(1'-Hydroxy-2'-oxopropyl)-tetrahydropterin. 6-(1'-Hydroxy-2'-oxopropyl)-tetrahydropterin + NADP+ <=> 6-Pyruvoyltetrahydropterin + NADPH + H+ (R11763, EC 1.1.1.153). Catalysed by sepiapterin reductase: SPR.
* Molybdoenzyme molybdenum cofactor => Thio-molybdenum cofactor. Molybdoenzyme molybdenum cofactor + L-Cysteine + Reduced acceptor + H+ <=> Thio-molybdenum cofactor + L-Alanine + H2O + Acceptor (R11583, EC 2.8.1.9). Catalysed by molybdenum cofactor sulfurtransferase: MOCOS (138104881).
* THF-polyglutamate <=> THF-polyglutamate. ATP + THF-polyglutamate(n) + L-Glutamate <=> ADP + Orthophosphate + THF-polyglutamate(n+1) (R04241, EC 6.3.2.17). Catalysed by folylpolyglutamate synthase: FPGS.
* THF-polyglutamate => Tetrahydrofolate. THF-polyglutamate + (n-1) H2O <=> Tetrahydrofolate + (n-1) L-Glutamate (R04242, EC 3.4.19.9). Catalysed by gamma-glutamyl hydrolase: GGH (138105168).

## Modules complete in this genome
* Tetrahydrobiopterin biosynthesis, GTP => BH4 (M00842)
* Molybdenum cofactor biosynthesis, GTP => molybdenum cofactor (M00880)
